Gallimonas_merdigallinarum_corn_gapFilled_adapted (ParkinsonLab/Chicken_microbiome): glutathione-glutaredoxin redox reactions
Organism: Candidatus Gallimonas merdigallinarum
3 reactions.

reaction | equation | compartment | EC | gene rule | PMID
Glutathione:protein-disulfide oxidoreductase | 2 GSH + Insulin <-> Oxidized glutathione + Insulin dithiol | cytosol | 1.8.4.2 | - | -
Glutathione:protein-disulfide oxidoreductase | Oxidized glutathione + Protein dithiol <-> 2 GSH + Protein disulfide | cytosol | 1.8.4.2 | - | -
glutaredoxin reductase | 2 GSH + glutaredoxin (oxidized) <-> Oxidized glutathione + glutaredoxin (reduced) | cytosol | 1.8.4.2 | - | -